Starch and sucrose metabolism in Corynebacterium tuberculostearicum SK141
Subsystem of AGORA2 Corynebacterium tuberculostearicum SK141, a genome-scale metabolic model of Corynebacterium tuberculostearicum SK141, version 2.01. It holds 10 reactions and 7 genes.

- H2O + Sucrose 6-phosphate -> D-Fructose + D-Glucose 6-phosphate in the cytosol. beta-fructofuranosidase (EC 3.2.1.26), encoded by g.2253.peg.164. MetaNetX MNXR82862.
- D-Glucose 6-phosphate + UDPglucose -> H+ + alpha,alpha-Trehalose 6-phosphate + UDP in the cytosol. alpha,alpha-trehalose-phosphate synthase (UDP-forming) (EC 2.4.1.15), encoded by g.2253.peg.1043. MetaNetX MNXR69996.
- H2O + alpha,alpha-Trehalose 6-phosphate -> phosphate + Trehalose in the cytosol. trehalose-phosphatase (EC 3.1.3.12), encoded by g.2253.peg.1063. MetaNetX MNXR5121.
- Trehalose <-> Maltose in the cytosol. maltose trehalose isomerase (EC 5.4.99.16), encoded by g.2253.peg.1754. MetaNetX MNXR3648.
- Maltose + maltotriose -> D-glucose + Maltotetraose in the cytosol. Amylomaltase (maltotriose) (EC 2.4.1.25), encoded by g.2253.peg.1277. MetaNetX MNXR94163.
- Maltose + Maltotetraose -> D-glucose + maltopentaose in the cytosol. Amylomaltase (maltotetraose) (EC 2.4.1.25), encoded by g.2253.peg.1277. MetaNetX MNXR94164.
- Maltose + maltopentaose -> D-glucose + Maltohexaose in the cytosol. Amylomaltase (maltopentaose) (EC 2.4.1.25), encoded by g.2253.peg.1277. MetaNetX MNXR94165.
- Maltose + Maltohexaose -> D-glucose + maltoheptaose in the cytosol. Amylomaltase (maltohexaose) (EC 2.4.1.25), encoded by g.2253.peg.1277. MetaNetX MNXR94166.
- Glycogen + phosphate -> D-Glucose 1-phosphate in the cytosol. glycogen phosphorylase, encoded by g.2253.peg.83. MetaNetX MNXR93939.
- 3-Phospho-D-glyceroyl phosphate + D-Glucose 1-phosphate <-> 3-Phospho-D-glycerate + Alpha-D-Glucose 1,6-bisphosphate in the cytosol. 3 phospho D glyceroyl phosphate alpha D glucose 1 phosphate 6 phosphotransferase, encoded by g.2253.peg.2069. MetaNetX MNXR33785.

Genes: g.2253.peg.1277, g.2253.peg.164, g.2253.peg.2069, g.2253.peg.83, g.2253.peg.1754, g.2253.peg.1063, g.2253.peg.1043